L-cysteine biosynthesis in Runella defluvii

Class: Amino-acid biosynthesis. Proteins placed by automatic annotation (unreviewed entries).

Sub-pathway: L-cysteine from L-serine
Step 2 of 2: cysteine synthase (EC 2.5.1.47). Genes: FHS57_001197 (A0A7W5ZHZ0)
  O-acetyl-L-serine + hydrogen sulfide = L-cysteine + acetate [RHEA:14829]
